# Ribosome - Lactobacillus apis
KEGG pathway lapi03010
Organism: Lactobacillus apis (Prokaryotes > Bacteria > Bacilli > Lactobacillus)
Genes are placed on KEGG's reference pathway by orthology. The organism may not use every step.
Only part of this genome's gene assignments is listed here.
Class: Genetic Information Processing > Translation

[Genes]
- DKL56_00350: 23S ribosomal RNA [K01980]
- DKL56_05670: 50S ribosomal protein L1 [K02863]
- rplK (DKL56_05675): large subunit ribosomal protein L11 [K02867]
- rplU (DKL56_04850): large subunit ribosomal protein L21 [K02888]
- DKL56_06095: 50S ribosomal protein L24 [K02895]
- DKL56_04730: 50S ribosomal protein L28 [K02902]
- rpmF (DKL56_03630): large subunit ribosomal protein L32 [K02911]
- rpmG (DKL56_04985): large subunit ribosomal protein L33 [K02913]
- rpmG (DKL56_05690): large subunit ribosomal protein L33 [K02913]
- DKL56_07845: 50S ribosomal protein L34 [K02914]
- DKL56_03715: 30S ribosomal protein S1 [K02945]
- DKL56_06170: 30S ribosomal protein S12 [K02950]
- DKL56_06105: 30S ribosomal protein S17 [K02961]
- rpsR (DKL56_00045): small subunit ribosomal protein S18 [K02963]
- rpsB (DKL56_04555): small subunit ribosomal protein S2 [K02967]
- DKL56_03285: 30S ribosomal protein S4 [K02986]
- DKL56_05985: 30S ribosomal protein S9 [K02996]
